A KEGG organism pathway
Organism: Naumovozyma castellii (Eukaryotes > Fungi > Ascomycetes > Saccharomycetes)
Derived from the reference map by orthology, which does not show that the pathway is active here.

[Reaction sequence 1]
(1) L-Glutamine => Carbamoyl phosphate. 2 ATP + L-Glutamine + HCO3- + H2O <=> 2 ADP + Orthophosphate + L-Glutamate + Carbamoyl phosphate (R00575, EC 6.3.5.5). Catalysed by carbamoyl-phosphate synthase large subunit: NCAS0H00410 (NCAS_0H00410); carbamoyl-phosphate synthase small subunit: NCAS0B00800 (NCAS_0B00800); carbamoyl-phosphate synthase / aspartate carbamoyltransferase: NCAS0A09770 (NCAS_0A09770).
(2) Carbamoyl phosphate => N-Carbamoyl-L-aspartate. Carbamoyl phosphate + L-Aspartate <=> Orthophosphate + N-Carbamoyl-L-aspartate (R01397, EC 2.1.3.2). Catalysed by carbamoyl-phosphate synthase / aspartate carbamoyltransferase: NCAS0A09770.
(3) N-Carbamoyl-L-aspartate <=> (S)-Dihydroorotate. (S)-Dihydroorotate + H2O <=> N-Carbamoyl-L-aspartate (R01993, EC 3.5.2.3). Catalysed by dihydroorotase: NCAS0J01760 (NCAS_0J01760).
(4) (S)-Dihydroorotate <=> Orotate. (S)-Dihydroorotate + Fumarate <=> Orotate + Succinate (R01867, EC 1.3.98.1). Catalysed by dihydroorotate dehydrogenase (fumarate): NCAS0D03520 (NCAS_0D03520).
(5) Orotate + 5-Phospho-alpha-D-ribose 1-diphosphate <=> Orotidine 5'-phosphate. Orotidine 5'-phosphate + Diphosphate <=> Orotate + 5-Phospho-alpha-D-ribose 1-diphosphate (R01870, EC 2.4.2.10). Catalysed by orotate phosphoribosyltransferase: NCAS0B01070 (NCAS_0B01070), NCAS0C00480 (NCAS_0C00480).
(6) Orotidine 5'-phosphate => UMP. Orotidine 5'-phosphate <=> UMP + CO2 (R00965, EC 4.1.1.23). Catalysed by orotidine-5'-phosphate decarboxylase: NCAS0G03990 (NCAS_0G03990).

[Reaction sequence 2]
(1) UDP => dUDP. dUDP + Thioredoxin disulfide + H2O <=> Thioredoxin + UDP (R02018, EC 1.17.4.1). Catalysed by ribonucleoside-diphosphate reductase subunit M1: NCAS0A13590 (NCAS_0A13590), NCAS0E03350 (NCAS_0E03350); ribonucleoside-diphosphate reductase subunit M2: NCAS0A06890 (NCAS_0A06890), NCAS0D02000 (NCAS_0D02000).
(2) dUDP <=> dUTP. ATP + dUDP <=> ADP + dUTP (R02331, EC 2.7.4.6). Catalysed by nucleoside-diphosphate kinase: NCAS0H03130 (NCAS_0H03130).
(3) dUTP => dUMP. dUTP + H2O <=> dUMP + Diphosphate (R02100, EC 3.6.1.23). Catalysed by dUTP diphosphatase: NCAS0A12430 (NCAS_0A12430).
(4) dUMP => dTMP. dUMP + 5,10-Methylenetetrahydrofolate <=> Dihydrofolate + dTMP (R02101, EC 2.1.1.45). Catalysed by thymidylate synthase: NCAS0G00400 (NCAS_0G00400).
(5) dTMP => dTDP. ATP + dTMP <=> ADP + dTDP (R02094, EC 2.7.4.9). Catalysed by dTMP kinase: NCAS0G03390 (NCAS_0G03390).
(6) dTDP <=> dTTP. ATP + dTDP <=> ADP + dTTP (R02093, EC 2.7.4.6). Catalysed by nucleoside-diphosphate kinase: NCAS0H03130.

[Reaction sequence 3]
(1) UMP <=> UDP. ATP + UMP <=> ADP + UDP (R00158, EC 2.7.4.14). Catalysed by UMP-CMP kinase: NCAS0H03560 (NCAS_0H03560).
(2) UDP <=> UTP. ATP + UDP <=> ADP + UTP (R00156, EC 2.7.4.6). Catalysed by nucleoside-diphosphate kinase: NCAS0H03130.
(3) UTP => CTP. ATP + UTP + Ammonia <=> ADP + Orthophosphate + CTP (R00571, EC 6.3.4.2). Catalysed by CTP synthase: NCAS0A14850 (NCAS_0A14850). Alternatively: ATP + UTP + L-Glutamine + H2O <=> ADP + Orthophosphate + CTP + L-Glutamate (R00573, EC 6.3.4.2). Catalysed by CTP synthase: NCAS0A14850.
(4) CTP <=> CDP. ATP + CDP <=> ADP + CTP (R00570, EC 2.7.4.6). Catalysed by nucleoside-diphosphate kinase: NCAS0H03130.

[Reaction sequence 4]
(1) ADP => dADP. dADP + Thioredoxin disulfide + H2O <=> Thioredoxin + ADP (R02017, EC 1.17.4.1). Catalysed by ribonucleoside-diphosphate reductase subunit M1: NCAS0A13590, NCAS0E03350; ribonucleoside-diphosphate reductase subunit M2: NCAS0A06890, NCAS0D02000.
(2) dADP => dATP. ATP + dADP <=> ADP + dATP (R01137, EC 2.7.4.6). Catalysed by nucleoside-diphosphate kinase: NCAS0H03130.
(3) New starting compound: GDP => dGDP. dGDP + Thioredoxin disulfide + H2O <=> GDP + Thioredoxin (R02019, EC 1.17.4.1). Catalysed by ribonucleoside-diphosphate reductase subunit M1: NCAS0A13590, NCAS0E03350; ribonucleoside-diphosphate reductase subunit M2: NCAS0A06890, NCAS0D02000.
(4) dGDP => dGTP. ATP + dGDP <=> ADP + dGTP (R01857, EC 2.7.4.6). Catalysed by nucleoside-diphosphate kinase: NCAS0H03130.
(5) New starting compound: CDP => dCDP. dCDP + Thioredoxin disulfide + H2O <=> Thioredoxin + CDP (R02024, EC 1.17.4.1). Catalysed by ribonucleoside-diphosphate reductase subunit M1: NCAS0A13590, NCAS0E03350; ribonucleoside-diphosphate reductase subunit M2: NCAS0A06890, NCAS0D02000.
(6) dCDP <=> dCTP. ATP + dCDP <=> ADP + dCTP (R02326, EC 2.7.4.6). Catalysed by nucleoside-diphosphate kinase: NCAS0H03130.
(7) New starting compound: UDP => dUDP. Reaction R02018 (NCAS0A13590, NCAS0E03350, NCAS0A06890, NCAS0D02000), as in step 1 of reaction sequence 2.
(8) dUDP <=> dUTP. Reaction R02331 (NCAS0H03130), as in step 2 of reaction sequence 2.

[Further reactions]
  3-Oxopropanoate => 3-Hydroxypropanoate. 3-Hydroxypropanoate + NADP+ <=> 3-Oxopropanoate + NADPH + H+ (R09289, EC 1.1.1.-). Catalysed by 3-hydroxy acid dehydrogenase / malonic semialdehyde reductase: NCAS0C00980 (NCAS_0C00980).
  Uracil => UMP. UMP + Diphosphate <=> Uracil + 5-Phospho-alpha-D-ribose 1-diphosphate (R00966, EC 2.4.2.9). Catalysed by uracil phosphoribosyltransferase: NCAS0B07120 (NCAS_0B07120).
  Uridine => UMP. ATP + Uridine <=> ADP + UMP (R00964, EC 2.7.1.48). Catalysed by uridine kinase: NCAS0A04640 (NCAS_0A04640), NCAS0A10420 (NCAS_0A10420).
  Uridine => UMP. UTP + Uridine <=> UDP + UMP (R00967). Catalysed by uridine kinase: NCAS0A04640, NCAS0A10420.
  Uridine => UMP. GTP + Uridine <=> GDP + UMP (R00968, EC 2.7.1.48). Catalysed by uridine kinase: NCAS0A04640, NCAS0A10420.
  Uridine => UMP. ITP + Uridine <=> IDP + UMP (R00970). Catalysed by uridine kinase: NCAS0A04640, NCAS0A10420.
  Uridine => Uracil. Uridine + H2O <=> Uracil + D-Ribose (R01080, EC 3.2.2.3). Catalysed by uridine nucleosidase: NCAS0A12010 (NCAS_0A12010).
  Uridine => UMP. dGTP + Uridine <=> dGDP + UMP (R01880). Catalysed by uridine kinase: NCAS0A04640, NCAS0A10420.
  Uridine => UMP. dTTP + Uridine <=> dTDP + UMP (R02097). Catalysed by uridine kinase: NCAS0A04640, NCAS0A10420.
  Uridine => UMP. dCTP + Uridine <=> dCDP + UMP (R02327). Catalysed by uridine kinase: NCAS0A04640, NCAS0A10420.
  Uridine => UMP. dUTP + Uridine <=> dUDP + UMP (R02332). Catalysed by uridine kinase: NCAS0A04640, NCAS0A10420.
  UDP => UMP. UDP + H2O <=> UMP + Orthophosphate (R00155, EC 3.6.1.5). Catalysed by Golgi apyrase: NCAS0I00760 (NCAS_0I00760).
  dUMP => dUDP. ATP + dUMP <=> ADP + dUDP (R02098, EC 2.7.4.9). Catalysed by dTMP kinase: NCAS0G03390.
  dUMP => Deoxyuridine. dUMP + H2O <=> Deoxyuridine + Orthophosphate (R02102, EC 3.1.3.89). Catalysed by 5'-deoxynucleotidase: NCAS0D03470 (NCAS_0D03470), NCAS0H01220 (NCAS_0H01220).
  dTMP => Thymidine. dTMP + H2O <=> Thymidine + Orthophosphate (R01569, EC 3.1.3.89). Catalysed by 5'-deoxynucleotidase: NCAS0D03470, NCAS0H01220.
  dTDP => dTMP. dTDP + H2O <=> dTMP + Orthophosphate (R02092, EC 3.6.1.5). Catalysed by Golgi apyrase: NCAS0I00760.
  dTTP => dTDP. dTTP + H2O <=> dTDP + Orthophosphate (R02095, EC 3.6.1.5). Catalysed by Golgi apyrase: NCAS0I00760.
  dTTP => dTMP. dTTP + H2O <=> dTMP + Diphosphate (R11323, EC 3.6.1.-). Catalysed by nucleoside triphosphate pyrophosphatase: NCAS0B06940 (NCAS_0B06940).
  UTP => UDP. UTP + H2O <=> UDP + Orthophosphate (R00159, EC 3.6.1.5). Catalysed by Golgi apyrase: NCAS0I00760.
  UTP => UMP. UTP + H2O <=> UMP + Diphosphate (R00662, EC 3.6.1.-). Catalysed by nucleoside triphosphate pyrophosphatase: NCAS0B06940.
  CTP => CMP. CTP + H2O <=> CMP + Diphosphate (R00515, EC 3.6.1.-). Catalysed by nucleoside triphosphate pyrophosphatase: NCAS0B06940.
  Cytosine => Uracil. Cytosine + H2O <=> Uracil + Ammonia (R00974, EC 3.5.4.1). Catalysed by cytosine/creatinine deaminase: NCAS0A11090 (NCAS_0A11090).
  Cytidine => CMP. ATP + Cytidine <=> ADP + CMP (R00513, EC 2.7.1.48). Catalysed by uridine kinase: NCAS0A04640, NCAS0A10420.
  Cytidine => CMP. UTP + Cytidine <=> UDP + CMP (R00516). Catalysed by uridine kinase: NCAS0A04640, NCAS0A10420.
  CMP <=> CDP. ATP + CMP <=> ADP + CDP (R00512, EC 2.7.4.14). Catalysed by UMP-CMP kinase: NCAS0H03560.
  CDP => CMP. CDP + H2O <=> CMP + Orthophosphate (R00514, EC 3.6.1.5). Catalysed by Golgi apyrase: NCAS0I00760.
  dCMP => dUMP. dCMP + H2O <=> dUMP + Ammonia (R01663, EC 3.5.4.12). Catalysed by dCMP deaminase: NCAS0D00460 (NCAS_0D00460).
  dCMP => Deoxycytidine. dCMP + H2O <=> Deoxycytidine + Orthophosphate (R01664, EC 3.1.3.89). Catalysed by 5'-deoxynucleotidase: NCAS0D03470, NCAS0H01220.
  dCMP <=> dCDP. ATP + dCMP <=> ADP + dCDP (R01665, EC 2.7.4.14). Catalysed by UMP-CMP kinase: NCAS0H03560.
  2'-Deoxy-5-hydroxymethylcytidine-5'-diphosphate => 2'-Deoxy-5-hydroxymethylcytidine-5'-triphosphate. 2'-Deoxy-5-hydroxymethylcytidine-5'-diphosphate + ATP <=> 2'-Deoxy-5-hydroxymethylcytidine-5'-triphosphate + ADP (R00139, EC 2.7.4.6). Catalysed by nucleoside-diphosphate kinase: NCAS0H03130.
  Deoxycytidine => Deoxyuridine. Deoxycytidine + H2O <=> Deoxyuridine + Ammonia (R02485, EC 3.5.4.5). Catalysed by cytidine deaminase: NCAS0C02910 (NCAS_0C02910).
  Cytidine => CMP. GTP + Cytidine <=> GDP + CMP (R00517, EC 2.7.1.48). Catalysed by uridine kinase: NCAS0A04640, NCAS0A10420.
  Cytidine => CMP. dATP + Cytidine <=> dADP + CMP (R01548). Catalysed by uridine kinase: NCAS0A04640, NCAS0A10420.
  Cytidine => Uridine. Cytidine + H2O <=> Uridine + Ammonia (R01878, EC 3.5.4.5). Catalysed by cytidine deaminase: NCAS0C02910.
  Cytidine => CMP. dGTP + Cytidine <=> dGDP + CMP (R02091). Catalysed by uridine kinase: NCAS0A04640, NCAS0A10420.
  Cytidine => CMP. dCTP + Cytidine <=> dCDP + CMP (R02371). Catalysed by uridine kinase: NCAS0A04640, NCAS0A10420.
  Cytidine => CMP. dUTP + Cytidine <=> dUDP + CMP (R02372). Catalysed by uridine kinase: NCAS0A04640, NCAS0A10420.
  CTP => CDP. CTP + H2O <=> CDP + Orthophosphate (R00569, EC 3.6.1.5). Catalysed by Golgi apyrase: NCAS0I00760.
  5-Methylcytosine => Thymine. 5-Methylcytosine + H2O <=> Thymine + Ammonia (R01411, EC 3.5.4.1). Catalysed by cytosine/creatinine deaminase: NCAS0A11090.

[Compounds on the reference map, across all species]
UDP; DNA; RNA; CMP; CTP; L-Glutamine; UTP; Urea; beta-Alanine; UMP; Uracil; CDP; 5-Phospho-alpha-D-ribose 1-diphosphate; Carbamoyl phosphate; Thymine; Thymidine; 3-Oxopropanoate; dCMP; Orotate; Uridine; (S)-Dihydroorotate; dTDP; dTMP; dUMP; Cytosine; Malonate; 5,6-Dihydrouracil; N-Carbamoyl-L-aspartate; dCTP; dTTP; dUTP; Cytidine; Deoxyuridine; 2-Deoxy-D-ribose 1-phosphate; dCDP; Barbiturate; Deoxycytidine; 3',5'-Cyclic CMP; 3-Hydroxypropanoate; Orotidine 5'-phosphate; Pseudouridine 5'-phosphate; (R)-3-Amino-2-methylpropanoate; dUDP; 3'-UMP; Carbamate; Pseudouridine; Methylmalonate; 2',3'-Cyclic CMP; 2',3'-Cyclic UMP; 5-Methylcytosine; 3-Ureidopropionate; 5-Hydroxymethyldeoxycytidylate; 5-Methylbarbiturate; 3'-CMP; P1,P4-Bis(5'-uridyl) tetraphosphate; 2'-Deoxy-5-hydroxymethylcytidine-5'-diphosphate; 2'-Deoxy-5-hydroxymethylcytidine-5'-triphosphate; 3-Oxo-3-ureidopropanoate; (Z)-3-Ureidoacrylate peracid; (Z)-3-Peroxyaminoacrylate; Aminoacrylate; Ureidoacrylate; 3-Oxo-3-ureidoisobutyrate; (R)-5,6-Dihydrothymine; (R)-3-Ureidoisobutyrate; 3',5'-Cyclic UMP

The pathway described above: Pyrimidine metabolism - Naumovozyma castellii
KEGG pathway ncs00240
Class: Metabolism > Nucleotide metabolism

[Modules complete in this genome]
  De novo pyrimidine biosynthesis, glutamine (+ PRPP) => UMP (M00051)
  Pyrimidine ribonucleotide biosynthesis, UMP => UDP/UTP,CDP/CTP (M00052)
  Deoxyribonucleotide biosynthesis, ADP/GDP/CDP/UDP => dATP/dGTP/dCTP/dUTP (M00053)
  Pyrimidine deoxyribonucleotide biosynthesis, UDP => dTTP (M00938)

[Related pathways]
  Pentose phosphate pathway; Arginine biosynthesis; Alanine, aspartate and glutamate metabolism; Valine, leucine and isoleucine degradation; beta-Alanine metabolism
